1-deoxy-D-xylulose 5-phosphate biosynthesis in Micromonospora yangpuensis

Class: Metabolic intermediate biosynthesis. Proteins placed by automatic annotation (unreviewed entries).

Sub-pathway: 1-deoxy-D-xylulose 5-phosphate from D-glyceraldehyde 3-phosphate and pyruvate
Step 1 of 1: 1-deoxy-D-xylulose-5-phosphate synthase (EC 2.2.1.7). Genes: dxs (GA0070617_1978, A0A1C6UDH6)
  D-glyceraldehyde 3-phosphate + pyruvate + H(+) = 1-deoxy-D-xylulose 5-phosphate + CO2 [RHEA:12605]
